Organism: Chara braunii
Source: MapMan bin assignment (PLAZA 5.0)

Genes assigned to this bin (1):
- CBR_g2835

MapMan bin: RNA processing > organelle machinery > RNA modification > C-to-U RNA editing > PPR-type RNA editing factor activities > RNA editing factor (MEF14)
Identifier: 16.11.3.3.4.12
Parent bin: RNA processing > organelle machinery > RNA modification > C-to-U RNA editing > PPR-type RNA editing factor activities
